Type VI secretion system in Buttiauxella 3AFRM03

Genome GCF_003675305.1 (Gammaproteobacteria); 15 of 25 orthologous groups present.

- TssA, Type VI secretion system cap component TssA/VasJ/EvfE, contains ImpA_N domain (COG3515): D8682_RS06300 (WP_121813831.1, 441 aa), D8682_RS06330 (WP_121813837.1, 351 aa), D8682_RS08595 (WP_121814055.1, 445 aa), D8682_RS08630 (WP_121814062.1, 531 aa), D8682_RS11740 (WP_121814314.1, 464 aa)
- TssB, Type VI secretion system sheath component TssB/VipA/Hcp2 (COG3516): D8682_RS06375 (WP_121813844.1, 162 aa), D8682_RS08700 (WP_121814074.1, 165 aa), D8682_RS11795 (WP_064540008.1, 166 aa)
- TssC, Type VI secretion system sheath component TssC/VipB (COG3517): D8682_RS06370 (WP_121813843.1, 492 aa), D8682_RS08695 (WP_121814073.1, 516 aa), D8682_RS11790 (WP_064540005.1, 494 aa)
- TssD, Type VI secretion system tube protein TssD/Hcp (COG3157): D8682_RS06365 (WP_064545455.1, 164 aa), D8682_RS08675 (WP_121814070.1, 163 aa), D8682_RS11730 (WP_064539989.1, 159 aa), D8682_RS11800 (WP_064540010.1, 172 aa), D8682_RS13780 (WP_064541114.1, 159 aa)
- TssE, Type VI secretion system baseplate component TssE (COG3518): D8682_RS06360 (WP_121813842.1, 138 aa), D8682_RS08600 (WP_121814056.1, 151 aa), D8682_RS11785 (WP_064540253.1, 139 aa)
- TssF, Type VI secretion system baseplate component TssF/VasA (COG3519): D8682_RS00575 (WP_121813171.1, 594 aa), D8682_RS06355 (WP_121813841.1, 600 aa), D8682_RS08615 (WP_121814059.1, 584 aa), D8682_RS11780 (WP_064540003.1, 606 aa)
- TssG, Type VI secretion system baseplate component TssG (COG3520): D8682_RS00580 (WP_121813172.1, 343 aa), D8682_RS06350 (WP_121813840.1, 315 aa), D8682_RS08610 (WP_121814058.1, 361 aa), D8682_RS11775 (WP_121814315.1, 348 aa)
- TssI, Type VI secretion system spike component VgrG/TssI (COG3501): D8682_RS00535 (WP_121813165.1, 794 aa), D8682_RS01770 (WP_121813341.1, 652 aa), D8682_RS02255 (WP_121813397.1, 702 aa), D8682_RS05735 (WP_121813765.1, 547 aa), D8682_RS06345 (WP_064545463.1, 655 aa), D8682_RS08660 (WP_121814067.1, 783 aa), D8682_RS11805 (WP_121814317.1, 663 aa), D8682_RS16605 (WP_121814725.1, 741 aa)
- TssJ, Type VI secretion system outer membrane lipoprotein TssJ/VasD/EvfM/SciN (COG3521): D8682_RS00570 (WP_121813170.1, 174 aa), D8682_RS06325 (WP_121813836.1, 204 aa), D8682_RS08605 (WP_121814057.1, 181 aa), D8682_RS11765 (WP_121815691.1, 169 aa)
- TssK, Type VI secretion system baseplate component TssK/ImpJ/VasE (COG3522): D8682_RS06320 (WP_121813835.1, 464 aa), D8682_RS08690 (WP_121814072.1, 447 aa), D8682_RS11760 (WP_064556633.1, 447 aa)
- TssL, Type VI secretion system membrane component TssL/VasF/DotU (COG3455): D8682_RS00530 (WP_162302952.1, 232 aa), D8682_RS06315 (WP_121813834.1, 208 aa), D8682_RS11755 (WP_121815690.1, 247 aa)
- TssM, Type VI secretion system membrane component TssM/ImcF/VasK (COG3523): D8682_RS00565 (WP_121813169.1, 1117 aa), D8682_RS06310 (WP_121813833.1, 1144 aa), D8682_RS08635 (WP_121814063.1, 1151 aa), D8682_RS11735 (WP_202914385.1, 1154 aa)
- Fha1, Type VI secretion system component, contains N-terminal FHA domain (COG3456): D8682_RS11770 (WP_121815692.1, 435 aa)
- PAAR, Type VI secretion system tip component, contains N-terminal Pro-Ala-Ala-Arg (PAAR) domain (COG4104): D8682_RS00555 (WP_121813198.1, 85 aa), D8682_RS01790 (WP_121813344.1, 95 aa), D8682_RS04910 (WP_121813664.1, 373 aa), D8682_RS06335 (WP_121813838.1, 99 aa), D8682_RS08625 (WP_121814061.1, 350 aa), D8682_RS17705 (WP_121814796.1, 459 aa), D8682_RS17710 (WP_121814797.1, 157 aa), D8682_RS19715 (WP_121814950.1, 413 aa), D8682_RS22795 (WP_162303042.1, 1354 aa), D8682_RS24930 (WP_121815427.1, 95 aa)
- VasL, Type VI secretion system-associated protein VasL/EvfB (COG6041): D8682_RS06300 (WP_121813831.1, 441 aa), D8682_RS08595 (WP_121814055.1, 445 aa)
Not found in this genome: TssN (COG6047), TssO (COG6048), TagF (COG3913), TagJ (COG4455), TagO (COG6040), Tai4 (COG6045), Tsi6 (COG6042), Tsi6 (COG6043), TsiV (COG6046), Tae4 (COG6044)
